Psychrobacter_glaciei_S33_bc28__testmultiplegenomes_RAST_fbamodel_SEED_model (TheMEMOLab/SalmonMicrobialGenomeAtlas_SMGA): molybdenum cofactor biosynthesis
Organism: Psychrobacter glaciei
5 reactions and 5 genes.
The model file names no subsystems; reactions are grouped by the subsystem or pathway that their identifiers have in BiGG, VMH, KEGG or MetaCyc, so a group may be only a fragment of its pathway.

- PPi + Carboxyadenylated-MPT-synthases → ATP + MPT Synthases in the cytosol_0. adenylyltransferase and sulfurtransferase MOCS3 (EC 2.7.7.80), encoded by Psychrobacter_glaciei_S33_bc28__testmultiplegenomes.RAST.CDS.85.
- Molybdopterin + 2 MPT Synthases → H2O + 8-amino-2,12,12-trihydroxy-4,4a,5a,6,9,10,11,11a,12,12a-decahydro-[1,3,2]dioxaphosphinino[4',5':5,6]pyrano[3,2-g]pteridine 2-oxide + 2 Thiocarboxylated-MPT-synthases in the cytosol_0. thiocarboxylated molybdopterin synthase cyclic pyranopterin monophosphate sulfurtransferase (EC 2.8.1.12), encoded by Psychrobacter_glaciei_S33_bc28__testmultiplegenomes.RAST.CDS.2609.
- H2O + (8S)-3',8-cyclo-7,8-dihydroguanosine 5'-triphosphate ⇌ PPi + 8-amino-2,12,12-trihydroxy-4,4a,5a,6,9,10,11,11a,12,12a-decahydro-[1,3,2]dioxaphosphinino[4',5':5,6]pyrano[3,2-g]pteridine 2-oxide in the cytosol_0. rxn45996_c0 (EC 4.6.1.17), encoded by Psychrobacter_glaciei_S33_bc28__testmultiplegenomes.RAST.CDS.2607.
- S-Adenosyl-L-methionine + GTP + A(H2) ⇌ L-Methionine + H+ + 5'-Deoxyadenosine + an oxidized electron carrier + (8S)-3',8-cyclo-7,8-dihydroguanosine 5'-triphosphate in the cytosol_0. rxn45425_c0 (EC 4.1.99.22), encoded by Psychrobacter_glaciei_S33_bc28__testmultiplegenomes.RAST.CDS.2604.
- H+ + Molybdate + 5'-O-{[({[(5aR,8R,9aR)-2-amino-4-oxo-6-sulfanyl-7-sulfido-3,5,5a,8,9a,10-hexahydro-4H-pyrano[3,2-g]pteridin-8-yl]methoxy}phosphinato)oxy]phosphinato}adenosine → H2O + AMP + Mo-molybdopterin in the cytosol_0. adenylyl molybdopterin molybdate molybdate transferase AMP forming (EC 2.10.1.1), encoded by Psychrobacter_glaciei_S33_bc28__testmultiplegenomes.RAST.CDS.2603.

Genes: Psychrobacter_glaciei_S33_bc28__testmultiplegenomes.RAST.CDS.85, Psychrobacter_glaciei_S33_bc28__testmultiplegenomes.RAST.CDS.2604, Psychrobacter_glaciei_S33_bc28__testmultiplegenomes.RAST.CDS.2607, Psychrobacter_glaciei_S33_bc28__testmultiplegenomes.RAST.CDS.2603, Psychrobacter_glaciei_S33_bc28__testmultiplegenomes.RAST.CDS.2609